L-methionine biosynthesis via salvage pathway in Vreelandella andesensis

Class: Amino-acid biosynthesis. Proteins placed by automatic annotation (unreviewed entries).

Sub-pathway: S-methyl-5-thio-alpha-D-ribose 1-phosphate from S-methyl-5'-thioadenosine (hydrolase route)
Step 1 of 2: adenosylhomocysteine nucleosidase (EC 3.2.2.9); methylthioadenosine nucleosidase (EC 3.2.2.16). Genes: mtnN (ELY33_15390, A0A3S0W384)
  S-methyl-5'-thioadenosine + H2O = 5-(methylsulfanyl)-D-ribose + adenine [RHEA:13617]
  5'-deoxyadenosine + H2O = 5-deoxy-D-ribose + adenine [RHEA:29859]
  S-adenosyl-L-homocysteine + H2O = S-(5-deoxy-D-ribos-5-yl)-L-homocysteine + adenine [RHEA:17805]
